One subsystem of AGORA2 Acetobacterium wieringae DSM 1911, a genome-scale metabolic model of Acetobacterium wieringae DSM 1911, version 2.01: 5 reactions and 4 genes.

reaction | equation | compartment | EC | gene rule | PMID
N-acetylglutamate synthase | Acetyl-CoA + L-glutamate -> N-acetyl-L-glutamate(2-) + CoA + H+ | cytosol | 2.3.1.1 | ACWI_RS06000 | -
N-acetyl-g-glutamyl-phosphate reductase | 2-acetamido-5-oxopentanoate + NADP+ + phosphate <-> N-acetyl-L-gamma-glutamyl phosphate(3-) + H+ + NADPH | cytosol | 1.2.1.38 | ACWI_RS05995 | -
L-Glutamate 5-Semialdehyde Dehydratase (Spontaneous) | L-Glutamate 5-semialdehyde -> 1-Pyrroline-5-carboxylate + H2O + H+ | cytosol | - | - | -
ornithine carbamoyltransferase | Carbamoyl phosphate + Ornithine <-> L-citrulline + H+ + phosphate | cytosol | 2.1.3.3 | ACWI_RS05640 | -
Spermidine Synthase | S-Adenosylmethioninamine + Putrescine -> 5-Methylthioadenosine + H+ + Spermidine | cytosol | 2.5.1.16 | ACWI_RS08145 | -

Subsystem: Urea cycle